EMBL GEMs Moraxella atlantae NBRC 14588: Tyrosine, Tryptophan, and Phenylalanine Metabolism
Organism: Moraxella atlantae NBRC 14588
19 reactions and 19 genes.
The model file names no subsystems; reactions are grouped by the subsystem or pathway that their identifiers have in BiGG, VMH, KEGG or MetaCyc, so a group may be only a fragment of its pathway.

1. 3-deoxy-D-arabino-heptulosonate 7-phosphate synthetase, EC 2.5.1.54
   D-Erythrose 4-phosphate + H2O + Phosphoenolpyruvate → 2-Dehydro-3-deoxy-D-arabino-heptonate 7-phosphate + Phosphate  (cytosol)
   Genes: WP_079352086.1

2. 3-dehydroquinate synthase, EC 4.2.3.4
   2-Dehydro-3-deoxy-D-arabino-heptonate 7-phosphate → 3-Dehydroquinate + Phosphate  (cytosol)
   Genes: WP_067056074.1

3. 3-dehydroquinate dehydratase, irreversible, EC 4.2.1.10
   3-Dehydroquinate → 3-Dehydroshikimate + H2O  (cytosol)
   Genes: WP_079352155.1

4. Shikimate dehydrogenase, EC 1.1.1.282
   3-Dehydroshikimate + H+ + NADPH ⇌ NADP+ + Shikimate  (cytosol)
   Genes: WP_067058097.1

5. Shikimate kinase, EC 2.7.1.71
   ATP + Shikimate → ADP + H+ + Shikimate 5-phosphate  (cytosol)
   Genes: WP_067055476.1

6. 3-phosphoshikimate 1-carboxyvinyltransferase, EC 2.5.1.19
   Phosphoenolpyruvate + Shikimate 5-phosphate ⇌ 5-O-(1-Carboxyvinyl)-3-phosphoshikimate + Phosphate  (cytosol)
   Genes: WP_067054903.1

7. Chorismate synthase, EC 4.2.3.5
   5-O-(1-Carboxyvinyl)-3-phosphoshikimate → Chorismate + Phosphate  (cytosol)
   Genes: WP_067058708.1

8. Anthranilate synthase, EC 4.1.3.27
   Chorismate + L-Glutamine → Anthranilate + L-Glutamate + H+ + Pyruvate  (cytosol)
   Genes: WP_067055234.1 or WP_067057121.1 or (WP_067055234.1 and WP_067057121.1) or (WP_067057121.1 and WP_067057124.1)

9. Anthranilate phosphoribosyltransferase, EC 2.4.2.18
   Anthranilate + 5-Phospho-alpha-D-ribose 1-diphosphate → Diphosphate + N-(5-Phospho-D-ribosyl)anthranilate  (cytosol)
   Genes: WP_067055234.1 or WP_067057121.1 or WP_079352270.1

10. Phosphoribosylanthranilate isomerase (irreversible), EC 5.3.1.24
   N-(5-Phospho-D-ribosyl)anthranilate → 1-(2-Carboxyphenylamino)-1-deoxy-D-ribulose 5-phosphate  (cytosol)
   Genes: WP_067058485.1

11. Indole-3-glycerol-phosphate synthase, EC 4.1.1.48
   1-(2-Carboxyphenylamino)-1-deoxy-D-ribulose 5-phosphate + H+ → C'-(3-Indolyl)-glycerol 3-phosphate + CO2 + H2O  (cytosol)
   Genes: WP_067055786.1

12. Tryptophan synthase (indoleglycerol phosphate), EC 4.2.1.20
   C'-(3-Indolyl)-glycerol 3-phosphate + L-Serine → Glyceraldehyde 3-phosphate + H2O + L-Tryptophan  (cytosol)
   Genes: WP_067058489.1 and WP_067058491.1

13. Tryptophan synthase (indoleglycerol phosphate), EC 4.2.1.20
   C'-(3-Indolyl)-glycerol 3-phosphate → Glyceraldehyde 3-phosphate + Indole  (cytosol)
   Genes: WP_067058491.1

14. Tryptophan synthase (indole), EC 4.2.1.20
   Indole + L-Serine → H2O + L-Tryptophan  (cytosol)
   Genes: WP_067058489.1

15. Phenylalanine transaminase, EC 2.6.1.9
   2-Oxoglutarate + L-Phenylalanine ⇌ L-Glutamate + Phenylpyruvate  (cytosol)
   Genes: WP_067054805.1 or WP_067055177.1 or WP_079351979.1

16. Tyrosine transaminase, EC 2.6.1.1, 2.6.1.5, 2.6.1.57
   2-Oxoglutarate + L-Tyrosine ⇌ 3-(4-Hydroxyphenyl)pyruvate + L-Glutamate  (cytosol)
   Genes: WP_067055177.1 or WP_079351979.1

17. Chorismate mutase, EC 5.4.99.5
   Chorismate → Prephenate  (cytosol)
   Genes: WP_067054897.1

18. Prephenate dehydrogenase, EC 1.3.1.12
   NAD+ + Prephenate → 3-(4-Hydroxyphenyl)pyruvate + CO2 + NADH  (cytosol)
   Genes: WP_067054903.1

19. Prephenate dehydratase, EC 4.2.1.91
   H+ + Prephenate → CO2 + H2O + Phenylpyruvate  (cytosol)
   Genes: WP_067054897.1